Organism: Aspergillus awamori. Proteins placed by automatic annotation (unreviewed entries).

Member: ribonucleoside-diphosphate reductase (EC 1.17.4.1). Genes: AAWM_06856 (A0A401KXI5)
  a 2'-deoxyribonucleoside 5'-diphosphate + [thioredoxin]-disulfide + H2O = a ribonucleoside 5'-diphosphate + [thioredoxin]-dithiol [RHEA:23252]

Pathway: DNA replication (genetic information processing) in Aspergillus awamori.
